One subsystem of Lelliottia_amnigena_S34_bc34_testmultiplegenomes (TheMEMOLab/SalmonMicrobialGenomeAtlas_SMGA), a genome-scale metabolic model of Lelliottia amnigena: 3 reactions and 9 genes.
The model file names no subsystems; reactions are grouped by the subsystem or pathway that their identifiers have in BiGG, VMH, KEGG or MetaCyc, so a group may be only a fragment of its pathway.

- D-Fructose 6-phosphate + Glyceraldehyde 3-phosphate <=> D-Xylulose 5-phosphate + D-Erythrose 4-phosphate in the cytosol. D Fructose 6 phosphate D glyceraldehyde 3 phosphate glycolaldehyde transferase (EC 2.2.1.1), encoded by (Lelliottia_amnigena_S34_bc34__testmultiplegenomes.RAST.CDS.3743 or Lelliottia_amnigena_S34_bc34__testmultiplegenomes.RAST.CDS.3116 or Lelliottia_amnigena_S34_bc34__testmultiplegenomes.RAST.CDS.3742) or Lelliottia_amnigena_S34_bc34__testmultiplegenomes.RAST.CDS.2997 or Lelliottia_amnigena_S34_bc34__testmultiplegenomes.RAST.CDS.2998.
- Sedoheptulose 1,7-bisphosphate <=> Dihydroxyacetone phosphate + D-Erythrose 4-phosphate in the cytosol. Sedoheptulose 1 7 bisphosphate D glyceraldehyde 3 phosphate lyase (EC 4.1.2.-, 4.1.2.13), encoded by (Lelliottia_amnigena_S34_bc34__testmultiplegenomes.RAST.CDS.3737 or Lelliottia_amnigena_S34_bc34__testmultiplegenomes.RAST.CDS.3738) or Lelliottia_amnigena_S34_bc34__testmultiplegenomes.RAST.CDS.2802.
- ATP + D-Ribulose 5-phosphate => H+ + ADP + D-Ribulose 1,5-bisphosphate in the cytosol. ATP D ribulose 5 phosphate 1 phosphotransferase (EC 2.7.1.19), encoded by Lelliottia_amnigena_S34_bc34__testmultiplegenomes.RAST.CDS.4298.

Subsystem: Carbon fixation in photosynthetic organisms